A KEGG organism pathway
Organism: Clostridium cadaveris (Prokaryotes > Bacteria > Clostridia > Clostridium)
Genes are placed on KEGG's reference pathway by orthology. The organism may not use every step.

Interactions and regulation (reference wiring, genes placed by orthology):
  Key: -> activation, -| inhibition, => induced expression, =| repressed expression, --- binding, -+- dissociation, ..> indirect effect, -/- lost interaction, ... state change.
  KQH81_09900 [MMAB] -> Cob(II)alamin (binding/association)

Genes:
  KQH81_09900: cob(I)yrinic acid a,c-diamide adenosyltransferase [K00798; EC 2.5.1.17]
  KQH81_07290: homocysteine S-methyltransferase family protein [K00548; EC 2.1.1.13]

The pathway described above: Cobalamin transport and metabolism - Clostridium cadaveris
KEGG pathway ccaa04980
Class: Organismal Systems > Digestive system
